phaeogem Ectocarpus subulatus: photosynthesis light reactions
Organism: Ectocarpus subulatus
3 reactions and 12 genes.

reaction | equation | compartment | EC | gene rule | PMID
NADP+:ferredoxin oxidoreductase | NADP+ + H+ + 2 a reduced ferredoxin [iron-sulfur] cluster ⇌ 2 an oxidized ferredoxin [iron-sulfur] cluster + NADPH | extracellular | - | (EsuBft1596_3) or (EsuBft2022_3) or (EsuBft269_8) or (EsuBft48_17) or (EsuBft426_19) or (EsuBft1596_4) | -
Q-cycle | a plastoquinol [cytosol] + 2 an oxidized plastocyanin [cytosol] + 2 H+ [extracellular] → a plastoquinone [cytosol] + 2 a reduced plastocyanin [cytosol] + 4 H+ [cytosol] | several | - | (EsuBft715_13 and EsuBft1022_8) or (EsuBft1022_8) or (EsuBft715_13) or (EsuBft1915_3) or (EsuBft1915_2) | -
H2O:plastoquinone reductase (light-dependent) | hν [cytosol] + 2 a plastoquinone [cytosol] + 4 H+ [extracellular] + 2 H2O [cytosol] → 2 a plastoquinol [cytosol] + 4 H+ [cytosol] + dioxygen [cytosol] | several | - | (EsuBft1794_3) or (EsuBft1249_8) | -

Genes: EsuBft1596_3, EsuBft2022_3, EsuBft269_8, EsuBft48_17, EsuBft426_19, EsuBft1596_4, EsuBft715_13, EsuBft1022_8, EsuBft1915_3, EsuBft1915_2, EsuBft1794_3, EsuBft1249_8